Organism: Trichinella patagoniensis. Proteins placed by automatic annotation (unreviewed entries).

Sub-pathway: pyruvate from L-alanine
Step 1 of 1: alanine transaminase (EC 2.6.1.2). Genes: gpt2 (T12_15500, A0A0V0ZVY9)
  L-alanine + 2-oxoglutarate = pyruvate + L-glutamate [RHEA:19453]

Pathway: L-alanine degradation via transaminase pathway (amino-acid degradation) in Trichinella patagoniensis.
